# Phenazine biosynthesis - Methylocystis iwaonis
KEGG pathway miwa00405
Organism: Methylocystis iwaonis (Prokaryotes > Bacteria > Alphaproteobacteria > Methylocystis)
Projected from a reference pathway through KEGG orthologs, so not all of it need apply to this organism.
Class: Metabolism > Biosynthesis of other secondary metabolites

## Reactions
- (5S,6S)-6-Amino-5-hydroxycyclohexa-1,3-diene-1-carboxylate <=> (1R,6S)-6-Amino-5-oxocyclohex-2-ene-1-carboxylate (R09707, EC 5.3.3.17). Catalysed by trans-2,3-dihydro-3-hydroxyanthranilate isomerase: SS37A_00910.
- Chorismate => Anthranilate. Chorismate + L-Glutamine <=> Anthranilate + Pyruvate + L-Glutamate (R00986, EC 4.1.3.27). Catalysed by anthranilate synthase component I: SS37A_17610; anthranilate synthase component II: SS37A_17500.
